DYNC1I1: predicted functional interactions
Reactome functional interaction network. Organism: Homo sapiens.

- DYNC1I1 has a predicted functional interaction (classifier score) with BICD2 (0.93), DYNLRB1 (0.94), DYNLT1 (0.91), DYNLT3 (0.97), KLC3 (0.91).